EMBL GEMs Thiomicrospira microaerophila ASL8 2: Glutamate metabolism
Organism: Thiomicrospira microaerophila ASL8 2
5 reactions and 5 genes.
The model file names no subsystems; reactions are grouped by the subsystem or pathway that their identifiers have in BiGG, VMH, KEGG or MetaCyc, so a group may be only a fragment of its pathway.

1. Glutamine synthetase, EC 6.3.1.2
   ATP + L-Glutamate + Ammonium -> ADP + L-Glutamine + H+ + Phosphate  (cytosol)
   Genes: WP_044409805.1

2. Glutaminase, EC 6.3.5.5
   L-Glutamine + H2O -> L-Glutamate + Ammonium  (cytosol)
   Genes: WP_044410881.1

3. Glutamate Decarboxylase, EC 4.1.1.15
   L-Glutamate + H+ -> 4-Aminobutanoate + CO2  (cytosol)

4. Glutamate dehydrogenase (NADP), EC 1.4.1.4
   L-Glutamate + H2O + NADP+ <-> 2-Oxoglutarate + H+ + NADPH + Ammonium  (cytosol)
   Genes: WP_044411365.1

5. Glutamate synthase (NADPH), EC 1.4.1.13
   2-Oxoglutarate + L-Glutamine + H+ + NADPH -> 2 L-Glutamate + NADP+  (cytosol)
   Genes: WP_044411368.1 and WP_044411371.1

Genes: WP_044409805.1, WP_044411365.1, WP_044410881.1, WP_044411368.1, WP_044411371.1